Pathway: One carbon pool by folate - Capsicum annuum (peppers)
KEGG pathway cann00670
Organism: Capsicum annuum (peppers) (Eukaryotes > Plants > Eudicots > Nightshade family)
Genes are placed on KEGG's reference pathway by orthology. The organism may not use every step.
Class: Metabolism > Metabolism of cofactors and vitamins

C1-unit interconversion, prokaryotes (module M00140, partly present)
(1) Tetrahydrofolate <=> 5,10-Methylenetetrahydrofolate. 5,10-Methylenetetrahydrofolate + Glycine + H2O <=> Tetrahydrofolate + L-Serine (R00945, EC 2.1.2.1). Catalysed by glycine hydroxymethyltransferase: 107860120, 107838932, 107871288, 107867328, 107850203, 107839921.
(2) 5,10-Methylenetetrahydrofolate <=> 5,10-Methenyltetrahydrofolate. Reaction R01220. No gene is listed for this step.
(3) 5,10-Methenyltetrahydrofolate <=> 10-Formyltetrahydrofolate. Reaction R01655. No gene is listed for this step.
(4) 10-Formyltetrahydrofolate <=> Tetrahydrofolate. Tetrahydrofolate + Formate + ATP <=> ADP + Orthophosphate + 10-Formyltetrahydrofolate (R00943, EC 6.3.4.3). Catalysed by formate--tetrahydrofolate ligase: 107874073.

Further reactions
- Tetrahydrofolate <=> 5,10-Methylenetetrahydrofolate. [Protein]-S8-aminomethyldihydrolipoyllysine + Tetrahydrofolate <=> Dihydrolipoylprotein + 5,10-Methylenetetrahydrofolate + Ammonia (R04125, EC 2.1.2.10). Catalysed by glycine cleavage system T protein (aminomethyltransferase): 107859603.
- 5,10-Methylenetetrahydrofolate <=> Dihydrofolate. dUMP + 5,10-Methylenetetrahydrofolate <=> Dihydrofolate + dTMP (R02101, EC 2.1.1.45). Catalysed by dihydrofolate reductase / thymidylate synthase: 107840424.
- Dihydrofolate <=> Tetrahydrofolate. Tetrahydrofolate + NAD+ <=> Dihydrofolate + NADH + H+ (R00936, EC 1.5.1.3). Catalysed by dihydrofolate reductase / thymidylate synthase: 107840424.
- Dihydrofolate <=> Tetrahydrofolate. Tetrahydrofolate + NADP+ <=> Dihydrofolate + NADPH + H+ (R00939, EC 1.5.1.3). Catalysed by dihydrofolate reductase / thymidylate synthase: 107840424.
- 5,10-Methylenetetrahydrofolate => 5-Methyltetrahydrofolate. 5-Methyltetrahydrofolate + NAD+ <=> 5,10-Methylenetetrahydrofolate + NADH + H+ (R07168, EC 1.5.1.54). Catalysed by methylenetetrahydrofolate reductase (NADH): 107871423, 107850886.
- 5,10-Methenyltetrahydrofolate => Folinic acid. Folinic acid <=> 5,10-Methenyltetrahydrofolate + H2O (R02300, EC 2.1.2.10). Catalysed by glycine cleavage system T protein (aminomethyltransferase): 107859603.
- Folinic acid => 5,10-Methenyltetrahydrofolate. ATP + Folinic acid + H+ <=> ADP + Orthophosphate + 5,10-Methenyltetrahydrofolate (R02301, EC 6.3.3.2). Catalysed by 5-formyltetrahydrofolate cyclo-ligase: 107862466, 107867628.
- 5,10-Methenyltetrahydrofolate => Tetrahydrofolate. 5'-Phosphoribosylglycinamide + 5,10-Methenyltetrahydrofolate + H2O <=> 5'-Phosphoribosyl-N-formylglycinamide + Tetrahydrofolate (R04326, EC 2.1.2.2). Catalysed by phosphoribosylglycinamide formyltransferase: 107851330.
- 10-Formyltetrahydrofolate => Tetrahydrofolate. 10-Formyltetrahydrofolate + H2O <=> Formate + Tetrahydrofolate (R00944, EC 3.5.1.10). Catalysed by formyltetrahydrofolate deformylase: 107867757, 107874896.
- 10-Formyltetrahydrofolate => Tetrahydrofolate. L-Methionyl-tRNA + 10-Formyltetrahydrofolate <=> Tetrahydrofolate + N-Formylmethionyl-tRNA (R03940, EC 2.1.2.9). Catalysed by methionyl-tRNA formyltransferase: 107860102.
- 10-Formyltetrahydrofolate <=> Tetrahydrofolate. 10-Formyltetrahydrofolate + 5'-Phosphoribosylglycinamide <=> Tetrahydrofolate + 5'-Phosphoribosyl-N-formylglycinamide (R04325, EC 2.1.2.2). Catalysed by phosphoribosylglycinamide formyltransferase: 107851330.
- 10-Formyltetrahydrofolate <=> Tetrahydrofolate. 10-Formyltetrahydrofolate + 1-(5'-Phosphoribosyl)-5-amino-4-imidazolecarboxamide <=> Tetrahydrofolate + 1-(5'-Phosphoribosyl)-5-formamido-4-imidazolecarboxamide (R04560, EC 2.1.2.3). Catalysed by phosphoribosylaminoimidazolecarboxamide formyltransferase / IMP cyclohydrolase: 107870346.
- Folate => Tetrahydrofolate. Tetrahydrofolate + 2 NAD+ <=> Folate + 2 NADH + 2 H+ (R00937, EC 1.5.1.3). Catalysed by dihydrofolate reductase / thymidylate synthase: 107840424.
- Folate => Tetrahydrofolate. Tetrahydrofolate + 2 NADP+ <=> Folate + 2 NADPH + 2 H+ (R00940, EC 1.5.1.3). Catalysed by dihydrofolate reductase / thymidylate synthase: 107840424.
- Folate <=> Dihydrofolate. Dihydrofolate + NAD+ <=> Folate + NADH + H+ (R02235, EC 1.5.1.3). Catalysed by dihydrofolate reductase / thymidylate synthase: 107840424.
- Folate <=> Dihydrofolate. Dihydrofolate + NADP+ <=> Folate + NADPH + H+ (R02236, EC 1.5.1.3). Catalysed by dihydrofolate reductase / thymidylate synthase: 107840424.

Modules complete in this genome
- Tetrahydrofolate biosynthesis, GTP => THF (M00126)
- Betaine biosynthesis, choline => betaine (M00555)
- Glycine cleavage system (M00621)
